A KEGG organism pathway
Organism: Acidianus brierleyi (Prokaryotes > Archaea > Thermoproteota > Acidianus)
Genes are placed on KEGG's reference pathway by orthology. The organism may not use every step.
Only part of this genome's gene assignments is listed here.

Reaction sequence 1 (genes listed for only part of it):
Step 1: Geranylgeranyl diphosphate => Prephytoene diphosphate. 2 Geranylgeranyl diphosphate <=> Diphosphate + Prephytoene diphosphate (R02065, EC 2.5.1.32). Catalysed by 15-cis-phytoene synthase: DFR85_14895.
Step 2: Prephytoene diphosphate => 15-cis-Phytoene. Prephytoene diphosphate <=> Diphosphate + 15-cis-Phytoene (R04218, EC 2.5.1.32). Catalysed by 15-cis-phytoene synthase: DFR85_14895.
Step 3: 15-cis-Phytoene => 15,9'-dicis-Phytofluene. Reaction R09653.
Step 4: 15,9'-dicis-Phytofluene => 9,15,9'-tricis-zeta-Carotene. Reaction R09654.
Step 5: 9,15,9'-tricis-zeta-Carotene => 9,9'-dicis-zeta-Carotene. Reaction R09655.
Step 6: 9,9'-dicis-zeta-Carotene => 7,9,9'-tricis-Neurosporene. Reaction R09656.
Step 7: 7,9,9'-tricis-Neurosporene => 7,9,7',9'-tetracis-Lycopene. Reaction R09658.
Step 8: 7,9,7',9'-tetracis-Lycopene => Lycopene. Reaction R07512.
Step 9: From the product of step 2: 15-cis-Phytoene => all-trans-Phytofluene. 15-cis-Phytoene + Acceptor <=> all-trans-Phytofluene + Reduced acceptor (R09692, EC 1.3.99.28, 1.3.99.29, 1.3.99.31). Catalysed by phytoene desaturase: crtI (DFR85_14905).
Step 10: all-trans-Phytofluene => all-trans-zeta-Carotene. all-trans-Phytofluene + Acceptor <=> all-trans-zeta-Carotene + Reduced acceptor (R04787, EC 1.3.99.28, 1.3.99.29, 1.3.99.31). Catalysed by phytoene desaturase: crtI.
Step 11: all-trans-zeta-Carotene => all-trans-Neurosporene. all-trans-zeta-Carotene + Reduced acceptor + Oxygen <=> all-trans-Neurosporene + 2 H2O + Acceptor (R04798, EC 1.3.99.26, 1.3.99.28, 1.3.99.31). Catalysed by phytoene desaturase: crtI.
Step 12: all-trans-Neurosporene => Lycopene. all-trans-Neurosporene + Reduced acceptor + Oxygen <=> Lycopene + Acceptor + 2 H2O (R04800, EC 1.3.99.26, 1.3.99.31). Catalysed by phytoene desaturase: crtI.

Further reactions:
Prephytoene diphosphate => 15-cis-Phytoene. Prephytoene diphosphate <=> all-trans-Phytoene + Diphosphate (R07270, EC 2.5.1.32). Catalysed by 15-cis-phytoene synthase: DFR85_14895.

This pathway is Carotenoid biosynthesis - Acidianus brierleyi.
KEGG pathway abri00906
Class: Metabolism > Metabolism of terpenoids and polyketides

Modules complete in this genome:
Lycopene biosynthesis, geranylgeranyl-PP => lycopene (M00097)
